Pathway: Terpenoid backbone biosynthesis - Acidithiobacillus ferrianus
KEGG pathway afh00900
Organism: Acidithiobacillus ferrianus (Prokaryotes > Bacteria > other Pseudomonadota > Acidithiobacillus)
Projected from a reference pathway through KEGG orthologs, so not all of it need apply to this organism.
Only part of this genome's gene assignments is listed here.
Class: Metabolism > Metabolism of terpenoids and polyketides

C5 isoprenoid biosynthesis, non-mevalonate pathway (module M00096, partly present):
(1) D-Glyceraldehyde 3-phosphate + Pyruvate <=> 1-Deoxy-D-xylulose 5-phosphate. Pyruvate + D-Glyceraldehyde 3-phosphate <=> 1-Deoxy-D-xylulose 5-phosphate + CO2 (R05636, EC 2.2.1.7). Catalysed by 1-deoxy-D-xylulose-5-phosphate synthase: dxs (GL267_006870).
(2) 1-Deoxy-D-xylulose 5-phosphate => 2-C-Methyl-D-erythritol 4-phosphate. 2-C-Methyl-D-erythritol 4-phosphate + NADP+ <=> 1-Deoxy-D-xylulose 5-phosphate + NADPH + H+ (R05688, EC 1.1.1.267). Catalysed by 1-deoxy-D-xylulose-5-phosphate reductoisomerase: ispC (GL267_009065).
(3) 2-C-Methyl-D-erythritol 4-phosphate => 4-(Cytidine 5'-diphospho)-2-C-methyl-D-erythritol. Reaction R05633.
(4) 4-(Cytidine 5'-diphospho)-2-C-methyl-D-erythritol => 2-Phospho-4-(cytidine 5'-diphospho)-2-C-methyl-D-erythritol. 4-(Cytidine 5'-diphospho)-2-C-methyl-D-erythritol + ATP <=> 2-Phospho-4-(cytidine 5'-diphospho)-2-C-methyl-D-erythritol + ADP (R05634, EC 2.7.1.148). Catalysed by 4-diphosphocytidyl-2-C-methyl-D-erythritol kinase: ispE (GL267_001475).
(5) 2-Phospho-4-(cytidine 5'-diphospho)-2-C-methyl-D-erythritol => 2-C-Methyl-D-erythritol 2,4-cyclodiphosphate. 2-Phospho-4-(cytidine 5'-diphospho)-2-C-methyl-D-erythritol <=> 2-C-Methyl-D-erythritol 2,4-cyclodiphosphate + CMP (R05637, EC 4.6.1.12). Catalysed by 2-C-methyl-D-erythritol 2,4-cyclodiphosphate synthase: ispF (GL267_001930).
(6) 2-C-Methyl-D-erythritol 2,4-cyclodiphosphate => 1-Hydroxy-2-methyl-2-butenyl 4-diphosphate. 2-C-Methyl-D-erythritol 2,4-cyclodiphosphate + 2 Reduced ferredoxin <=> 1-Hydroxy-2-methyl-2-butenyl 4-diphosphate + H2O + 2 Oxidized ferredoxin (R08689, EC 1.17.7.1). Catalysed by (E)-4-hydroxy-3-methylbut-2-enyl-diphosphate synthase: ispG (GL267_007835). Alternatively: 1-Hydroxy-2-methyl-2-butenyl 4-diphosphate + H2O + Oxidized flavodoxin <=> 2-C-Methyl-D-erythritol 2,4-cyclodiphosphate + Reduced flavodoxin (R10859, EC 1.17.7.3). Catalysed by (E)-4-hydroxy-3-methylbut-2-enyl-diphosphate synthase: ispG.
(7) 1-Hydroxy-2-methyl-2-butenyl 4-diphosphate => Isopentenyl diphosphate. 1-Hydroxy-2-methyl-2-butenyl 4-diphosphate + 2 Reduced ferredoxin + 2 H+ <=> Isopentenyl diphosphate + 2 Oxidized ferredoxin + H2O (R05884, EC 1.17.7.4). Catalysed by 4-hydroxy-3-methylbut-2-en-1-yl diphosphate reductase: ispH (GL267_014900).
(8) Isopentenyl diphosphate <=> Dimethylallyl diphosphate. Reaction R01123.

C10-C20 isoprenoid biosynthesis, bacteria (module M00364, partly present):
(1) Dimethylallyl diphosphate + Isopentenyl diphosphate => Geranyl diphosphate. Dimethylallyl diphosphate + Isopentenyl diphosphate <=> Diphosphate + Geranyl diphosphate (R01658, EC 2.5.1.1). Catalysed by farnesyl diphosphate synthase: GL267_006875.
(2) Geranyl diphosphate + Isopentenyl diphosphate => trans,trans-Farnesyl diphosphate. Geranyl diphosphate + Isopentenyl diphosphate <=> Diphosphate + trans,trans-Farnesyl diphosphate (R02003, EC 2.5.1.10). Catalysed by farnesyl diphosphate synthase: GL267_006875.
(3) trans,trans-Farnesyl diphosphate + Isopentenyl diphosphate => Geranylgeranyl diphosphate. Reaction R02061.

Further reactions:
* 1-Hydroxy-2-methyl-2-butenyl 4-diphosphate => Dimethylallyl diphosphate. Dimethylallyl diphosphate + 2 Oxidized ferredoxin + H2O <=> 1-Hydroxy-2-methyl-2-butenyl 4-diphosphate + 2 Reduced ferredoxin + 2 H+ (R08210, EC 1.17.7.4). Catalysed by 4-hydroxy-3-methylbut-2-en-1-yl diphosphate reductase: ispH.
